Pantothenate/CoA biosynthesis in Clostridium perfringens ATCC 13124

Genome GCF_000013285.1 (Clostridia); 5 of 13 orthologous groups present.

- PanE, Ketopantoate reductase (COG1893; EC 1.1.1.169): CPF_RS03905 (WP_011590370.1, 309 aa)
  (R)-pantoate + NADP(+) = 2-dehydropantoate + NADPH + H(+)
- GadA, Aspartate 1-decarboxylase (COG0076; EC 4.1.1.11): CPF_RS11275 (WP_003455061.1, 464 aa)
  L-aspartate + H(+) = beta-alanine + CO2
- CoaBC, Phosphopantothenoylcysteine synthetase (COG0452; EC 4.1.1.36;EC 6.3.2.5): CPF_RS09720 (WP_003471651.1, 395 aa)
  N-[(R)-4-phosphopantothenoyl]-L-cysteine + H(+) = (R)-4'-phosphopantetheine + CO2; (R)-4'-phosphopantothenate + L-cysteine + CTP = N-[(R)-4-phosphopantothenoyl]-L-cysteine + CMP + diphosphate + H(+)
- CoaD, Phosphopantetheine adenylyltransferase (COG0669; EC 2.7.7.3): CPF_RS09635 (WP_011590940.1, 164 aa)
  (R)-4'-phosphopantetheine + ATP + H(+) = 3'-dephospho-CoA + diphosphate
- CoaE, Dephospho-CoA kinase (COG0237; EC 2.7.1.24): CPF_RS07830 (WP_011590813.1, 186 aa), CPF_RS10950 (WP_011591019.1, 199 aa)
  3'-dephospho-CoA + ATP = ADP + CoA + H(+)
Not found in this genome: PanB (COG0413), PanD (COG0853), PanC (COG0414), aPPS (COG1701), CoaA (COG1072), PanK (COG5146), PoK (COG1829), CAB4 (COG1019)
